Pathway: Methane metabolism - Paenibacillus lentus
KEGG pathway plen00680
Organism: Paenibacillus lentus (Prokaryotes > Bacteria > Bacilli > Paenibacillus)
Genes are placed on KEGG's reference pathway by orthology. The organism may not use every step.
Class: Metabolism > Energy metabolism

Methane is metabolized principally by methanotrophs and methanogens in the global carbon cycle. Methanotrophs consume methane as the only source of carbon, while methanogens produce methane as a metabolic byproduct. Methylotrophs, which are microorganisms that can obtain energy for growth by oxidizing one-carbon compounds, such as methanol and methane, are situated between methanotrophs and methanogens. Methanogens can obtain energy for growth by converting a limited number of substrates to methane under anaerobic conditions. Three types of methanogenic pathways are known: CO2 to methane, methanol to methane, and acetate to methane. Methanogens use 2-mercaptoethanesulfonate (CoM; coenzyme M) as the terminal methyl carrier in methanogenesis and have four enzymes for CoM biosynthesis. Coenzyme B-Coenzyme M heterodisulfide reductase (Hdr), requiring for the final reaction steps of methanogenic pathway, is divided into two types: cytoplasmic HdrABC in most methanogens and membrane-bound HdrED in Methanosarcina species. In methanotrophs and methyltrophs methane is oxidized to form formaldehyde, which is at the diverging point for further oxidation to CO2 for energy source and assimilation for biosynthesis. There are three pathways that convert formaldehyde to C2 or C3 compounds: serine pathway, ribulose monophosphate pathway, and xylulose monophosphate pathway. The first two pathways are found in prokaryotes and the third is found in yeast. As a special case of methylotrophs, various amines can be used as carbon sources in trimethylamine metabolism.

Serine biosynthesis, glycerate-3P => serine (module M00020, complete in this genome):
Step 1: 3-Phospho-D-glycerate => 3-Phosphonooxypyruvate. 3-Phospho-D-glycerate + NAD+ <=> 3-Phosphonooxypyruvate + NADH + H+ (R01513, EC 1.1.1.95). Catalysed by D-3-phosphoglycerate dehydrogenase / 2-oxoglutarate reductase: EIM92_14055.
Step 2: 3-Phosphonooxypyruvate => O-Phospho-L-serine. O-Phospho-L-serine + 2-Oxoglutarate <=> 3-Phosphonooxypyruvate + L-Glutamate (R04173, EC 2.6.1.52). Catalysed by phosphoserine aminotransferase: serC (EIM92_20030), serC (EIM92_01850).
Step 3: O-Phospho-L-serine => L-Serine. O-Phospho-L-serine + H2O <=> L-Serine + Orthophosphate (R00582, EC 3.1.3.3). Catalysed by phosphoserine phosphatase: EIM92_15425.

Coenzyme M biosynthesis (module M00358, partly present):
Step 1: Phosphoenolpyruvate => (2R)-O-Phospho-3-sulfolactate. (2R)-O-Phospho-3-sulfolactate <=> Sulfite + Phosphoenolpyruvate (R07476, EC 4.4.1.19). Catalysed by phosphosulfolactate synthase: EIM92_09255.
Step 2: (2R)-O-Phospho-3-sulfolactate => (2R)-3-Sulfolactate. (2R)-O-Phospho-3-sulfolactate + H2O <=> (2R)-3-Sulfolactate + Orthophosphate (R05789, EC 3.1.3.71). Catalysed by 2-phosphosulfolactate phosphatase: EIM92_09245.
Step 3: (2R)-3-Sulfolactate => 3-Sulfopyruvate. (2R)-3-Sulfolactate + NAD+ <=> 3-Sulfopyruvate + NADH + H+ (R07136, EC 1.1.1.37). Catalysed by malate dehydrogenase: mdh (EIM92_19560).
Step 4: 3-Sulfopyruvate => Sulfoacetaldehyde. Reaction R05774. No gene is listed for this step.
Step 5: Sulfoacetaldehyde => Coenzyme M. Reaction R09153. No gene is listed for this step.

Formaldehyde assimilation, ribulose monophosphate pathway (module M00345, partly present):
Step 1: D-Ribulose 5-phosphate + Formaldehyde => D-arabino-Hex-3-ulose 6-phosphate. Reaction R05338. No gene is listed for this step.
Step 2: D-arabino-Hex-3-ulose 6-phosphate => D-Fructose 6-phosphate. Reaction R05339. No gene is listed for this step.
Step 3: D-Fructose 6-phosphate => D-Fructose 1,6-bisphosphate. ATP + D-Fructose 6-phosphate <=> ADP + D-Fructose 1,6-bisphosphate (R00756, EC 2.7.1.11). Catalysed by 6-phosphofructokinase 1: pfkA (EIM92_19110).
Step 4: D-Fructose 1,6-bisphosphate <=> D-Glyceraldehyde 3-phosphate. D-Fructose 1,6-bisphosphate <=> Glycerone phosphate + D-Glyceraldehyde 3-phosphate (R01068, EC 4.1.2.13). Catalysed by fructose-bisphosphate aldolase, class II: fba (EIM92_04055).

Further reactions:
Glycine => L-Serine. 5,10-Methylenetetrahydrofolate + Glycine + H2O <=> Tetrahydrofolate + L-Serine (R00945, EC 2.1.2.1). Catalysed by glycine hydroxymethyltransferase: EIM92_01870, EIM92_06315.
2-Phospho-D-glycerate <=> Phosphoenolpyruvate. 2-Phospho-D-glycerate <=> Phosphoenolpyruvate + H2O (R00658, EC 4.2.1.11). Catalysed by enolase 1/2/3: EIM92_03680.
Phosphoenolpyruvate => Oxaloacetate. Orthophosphate + Oxaloacetate <=> H2O + Phosphoenolpyruvate + CO2 (R00345, EC 4.1.1.31). Catalysed by phosphoenolpyruvate carboxylase: EIM92_07540.
Oxaloacetate => (S)-Malate. (S)-Malate + NAD+ <=> Oxaloacetate + NADH + H+ (R00342, EC 1.1.1.37). Catalysed by malate dehydrogenase: mdh.
Acetate <=> Acetyl phosphate. ATP + Acetate <=> ADP + Acetyl phosphate (R00315, EC 2.7.2.1). Catalysed by acetate kinase: EIM92_14470.
Acetate <=> Acetyl-CoA. ATP + Acetate + CoA <=> AMP + Diphosphate + Acetyl-CoA (R00235, EC 6.2.1.1). Catalysed by acetyl-CoA synthetase: acsA (EIM92_13025).
D-Fructose 1,6-bisphosphate => D-Fructose 6-phosphate. D-Fructose 1,6-bisphosphate + H2O <=> D-Fructose 6-phosphate + Orthophosphate (R00762, EC 3.1.3.11). Catalysed by fructose-1,6-bisphosphatase II: glpX (EIM92_10990).
L-Serine => 5,10-Methylenetetrahydromethanopterin. L-Serine + 5,6,7,8-Tetrahydromethanopterin <=> 5,10-Methylenetetrahydromethanopterin + Glycine + H2O (R09099, EC 2.1.2.1). Catalysed by glycine hydroxymethyltransferase: EIM92_01870, EIM92_06315.
2-Phospho-D-glycerate <=> 3-Phospho-D-glycerate (R01518, EC 5.4.2.11, 5.4.2.12). Catalysed by 2,3-bisphosphoglycerate-dependent phosphoglycerate mutase: EIM92_18320, EIM92_18685; 2,3-bisphosphoglycerate-independent phosphoglycerate mutase: EIM92_03685.
Acetyl-CoA => Pyruvate. 2 Reduced ferredoxin + Acetyl-CoA + CO2 + 2 H+ <=> 2 Oxidized ferredoxin + Pyruvate + CoA (R01196, EC 1.2.7.1). Catalysed by pyruvate ferredoxin oxidoreductase alpha subunit: EIM92_17375; pyruvate ferredoxin oxidoreductase gamma subunit: EIM92_17380.

Compounds on the reference map, across all species:
CO2; Pyruvate; Acetyl-CoA; Acetate; Oxaloacetate; Glycine; Glyoxylate; Formate; L-Serine; Formaldehyde; Phosphoenolpyruvate; L-Tyrosine; D-Fructose 6-phosphate; Tetrahydrofolate; Glycerone phosphate; D-Glyceraldehyde 3-phosphate; Methanol; 5,10-Methylenetetrahydrofolate; (S)-Malate; Hydroxypyruvate; Glycerone; 3-Phospho-D-glycerate; D-Ribulose 5-phosphate; Methylamine; Acetyl phosphate; D-Xylulose 5-phosphate; CO; D-Glycerate; 2-Oxoadipate; D-Fructose 1,6-bisphosphate; Tyramine; Dimethylamine; Trimethylamine; Sulfoacetaldehyde; 2-Phospho-D-glycerate; Methanofuran; Coenzyme F420; Formylmethanofuran; O-Phospho-L-serine; S-Formylglutathione; N-Methyl-L-glutamate; Reduced coenzyme F420; Trimethylamine N-oxide; 5,6,7,8-Tetrahydromethanopterin; 5-Formyl-5,6,7,8-tetrahydromethanopterin; Methane; 3-Phosphonooxypyruvate; Coenzyme M; 2-(Methylthio)ethanesulfonate; 5,10-Methenyltetrahydromethanopterin; L-Malyl-CoA; 5,10-Methylenetetrahydromethanopterin; 5-Methyl-5,6,7,8-tetrahydromethanopterin; Coenzyme B; 5-Amino-6-(1-D-ribitylamino)uracil; Coenzyme M 7-mercaptoheptanoylthreonine-phosphate heterodisulfide; 3-Sulfopyruvate; D-arabino-Hex-3-ulose 6-phosphate; (2R)-O-Phospho-3-sulfolactate; (2R)-3-Sulfolactate; S-(Hydroxymethyl)glutathione; (R)-(Homo)2-citrate; 2-Oxopimelate; 2-Oxosuberate; 7-Oxoheptanoic acid; 7-Mercaptoheptanoic acid; 7-Mercaptoheptanoylthreonine; (-)-threo-Iso(homo)2-citrate; (R)-(Homo)3-citrate; (-)-threo-Iso(homo)3-citrate; 5-Methyl-H4SPT; Tetrahydrosarcinapterin; Coenzyme F420-3; Coenzyme F420-1; Coenzyme F420-0; 7,8-Didemethyl-8-hydroxy-5-deazariboflavin; (2S)-Lactyl-2-diphospho-5'-guanosine; (2S)-2-Phospholactate; cis-(Homo)2-aconitate; cis-(Homo)3-aconitate; gamma-Glutamyltyramine; (5-Formylfuran-3-yl)methyl phosphate; [5-(Aminomethyl)furan-3-yl]methyl phosphate; [5-(Aminomethyl)furan-3-yl]methyl diphosphate; (4-{4-[2-(gamma-L-Glutamylamino)ethyl]phenoxymethyl}furan-2-yl)methanamine; 5-Amino-5-(4-hydroxybenzyl)-6-(D-ribitylimino)-5,6-dihydrouracil; Dehydro coenzyme F420-0; Enolpyruvoyl-2-diphospho-5'-guanosine

Modules complete in this genome:
Serine biosynthesis, glycerate-3P => serine (M00020)

Related pathways:
Glycolysis / Gluconeogenesis; Pentose phosphate pathway; Glycine, serine and threonine metabolism; Lysine biosynthesis; Glyoxylate and dicarboxylate metabolism; Other carbon fixation pathways; Riboflavin metabolism; Folate biosynthesis; Nitrogen metabolism; Sulfur metabolism
